Glycolysis in Legionella antarctica

Class: Carbohydrate degradation. Proteins placed by automatic annotation (unreviewed entries).

Sub-pathway: D-glyceraldehyde 3-phosphate and glycerone phosphate from D-glucose
Step 2 of 4: glucose-6-phosphate isomerase (EC 5.3.1.9). Genes: pgi (TUM19329_13250, A0A6F8T2Q5), pgi (TUM19329_13260, A0A6F8T2R8), pgi (TUM19329_30280, A0A6F8T972)
  alpha-D-glucose 6-phosphate = beta-D-fructose 6-phosphate [RHEA:11816]
Step 3 of 4: diphosphate--fructose-6-phosphate 1-phosphotransferase (EC 2.7.1.90). Genes: pfp (TUM19329_11410, A0A6F8T3P7)
  beta-D-fructose 6-phosphate + diphosphate = beta-D-fructose 1,6-bisphosphate + phosphate + H(+) [RHEA:13613]
Step 4 of 4: fructose-bisphosphate aldolase (EC 4.1.2.13). Genes: TUM19329_05120 (A0A6F8T109)
  beta-D-fructose 1,6-bisphosphate = D-glyceraldehyde 3-phosphate + dihydroxyacetone phosphate [RHEA:14729]

Sub-pathway: D-glyceraldehyde 3-phosphate from glycerone phosphate
Step 1 of 1: triose-phosphate isomerase (EC 5.3.1.1). Genes: tpiA (TUM19329_32950, A0A6F8T8C5)
  D-glyceraldehyde 3-phosphate = dihydroxyacetone phosphate [RHEA:18585]

Sub-pathway: pyruvate from D-glyceraldehyde 3-phosphate
Step 2 of 5: phosphoglycerate kinase (EC 2.7.2.3). Genes: pgk (TUM19329_02520, A0A6F8T0A4)
  (2R)-3-phosphoglycerate + ATP = (2R)-3-phospho-glyceroyl phosphate + ADP [RHEA:14801]
Step 3 of 5: phosphoglycerate mutase (2,3-diphosphoglycerate-dependent) (EC 5.4.2.11); phosphoglycerate mutase (2,3-diphosphoglycerate-independent) (EC 5.4.2.12). Genes: gpmI (TUM19329_05350, A0A6F8T0H0)
  (2R)-2-phosphoglycerate = (2R)-3-phosphoglycerate [RHEA:15901]
Step 4 of 5: phosphopyruvate hydratase (EC 4.2.1.11). Genes: eno (TUM19329_27150, A0A6F8T6P2)
  (2R)-2-phosphoglycerate = phosphoenolpyruvate + H2O [RHEA:10164]
Step 5 of 5: pyruvate kinase (EC 2.7.1.40). Genes: pykA (TUM19329_02510, A0A6F8T158)
  pyruvate + ATP = phosphoenolpyruvate + ADP + H(+) [RHEA:18157]
